Organism: Microbacterium rhizomatis. Proteins placed by automatic annotation (unreviewed entries).

Sub-pathway: GMP from XMP (L-Gln route)
Step 1 of 1: GMP synthase (glutamine-hydrolyzing) (EC 6.3.5.2). Genes: guaA (F6B43_09905, A0A5J5IZK0)
  XMP + L-glutamine + ATP + H2O = GMP + L-glutamate + AMP + diphosphate + 2 H(+) [RHEA:11680]

Pathway: GMP biosynthesis (purine metabolism) in Microbacterium rhizomatis.
